Secondary metabolism > phenolics > flavonoid biosynthesis > flavonol glycosides > flavonol-3-O-rhamnosyltransferase
Allium sativum, MapMan bin assignment (PLAZA 5.0)

Identifier: 9.2.2.7.2
Parent bin: Secondary metabolism > phenolics > flavonoid biosynthesis > flavonol glycosides

Genes assigned to this bin (1):
- Asa2G05460
